Protein export - Flavobacterium commune
KEGG pathway fcm03060
Organism: Flavobacterium commune (Prokaryotes > Bacteria > Bacteroidota > Flavobacterium)
Derived from the reference map by orthology, which does not show that the pathway is active here.
Class: Genetic Information Processing > Folding, sorting and degradation

The protein export is the active transport of proteins from the cytoplasm to the exterior of the cell, or to the periplasmic compartment in Gram-negative bacteria. The sec dependent pathway is the general protein export system that transports newly synthesized proteins into or across the cell membrane. The translocation channel is formed from a conserved trimeric membrane protein complex, called the Sec61/SecY complex. The twin-arginine translocation (Tat) pathway is another protein transport system that transports folded proteins in bacteria, archaea, and chloroplasts. Many Tat systems comprise three functionally different membrane proteins, TatA, TatB, and TatC, but TatA and TatE seem to have overlapping functions, with TatA having by far the more important role.

Genes
* BIW12_03485: preprotein translocase subunit SecY [K03076]
* BIW12_10970: preprotein translocase subunit SecE [K03073]
* BIW12_09920: preprotein translocase subunit SecG [K03075]
* BIW12_11440: protein translocase subunit SecDF [K12257]
* BIW12_01955: preprotein translocase subunit YajC [K03210]
* BIW12_02775: membrane protein insertase YidC [K03217]
* secA (BIW12_01750): preprotein translocase subunit SecA [K03070; EC 7.4.2.8]
* BIW12_11575: signal recognition particle protein [K03106; EC 3.6.5.4]
* ffs (BIW12_14995): signal recognition particle sRNA small type [K01983]
* BIW12_01270: signal recognition particle-docking protein FtsY [K03110]
* BIW12_06500: Sec-independent protein translocase TatA [K03116]
* BIW12_09585: Sec-independent protein translocase TatA [K03116]
* BIW12_03010: twin arginine-targeting protein translocase TatC [K03118]
* BIW12_11820: signal peptidase I [K03100; EC 3.4.21.89]
* BIW12_11825: S26 family signal peptidase [K03100; EC 3.4.21.89]
* BIW12_13440: hypothetical protein [K03100; EC 3.4.21.89]
* BIW12_07330: lipoprotein signal peptidase [K03101; EC 3.4.23.36]
